Ubiquinone biosynthesis in Capsulimonas corticalis AX-7

Genome GCF_003574315.2 (Other_Bacteria); 5 of 9 orthologous groups present.

- UbiA, 4-hydroxybenzoate polyprenyltransferase (COG0382; EC 2.5.1.39): D5261_RS06615 (WP_301002430.1, 318 aa), D5261_RS21270 (WP_119322151.1, 308 aa)
  an all-trans-polyprenyl diphosphate + 4-hydroxybenzoate = a 4-hydroxy-3-(all-trans-polyprenyl)benzoate + diphosphate
- UbiD, 3-polyprenyl-4-hydroxybenzoate decarboxylase catalytic subunit (COG0043; EC 4.1.1.98): D5261_RS22875 (WP_119325043.1, 489 aa)
  a 4-hydroxy-3-(all-trans-polyprenyl)benzoate + H(+) = a 2-(all-trans-polyprenyl)phenol + CO2
- UbiX, 3-polyprenyl-4-hydroxybenzoate decarboxylase partner subunit (COG0163; EC 2.5.1.129): D5261_RS22885 (WP_119325041.1, 202 aa)
  dimethylallyl phosphate + FMNH2 = prenylated FMNH2 + phosphate
- UbiH, 2-polyprenyl-6-methoxyphenol hydroxylase (COG0654; EC 1.14.13.240): D5261_RS01225 (WP_119320138.1, 376 aa), D5261_RS04640 (WP_119320909.1, 508 aa), D5261_RS23015 (WP_119324896.1, 507 aa), D5261_RS28000 (WP_119323179.1, 579 aa)
  a 2-(all-trans-polyprenyl)phenol + NADPH + O2 + H(+) = a 3-(all-trans-polyprenyl)benzene-1,2-diol + NADP(+) + H2O
- UbiG, 2-polyprenyl-6-hydroxyphenol methylase (COG2227; EC 2.1.1.222): D5261_RS10635 (WP_125206218.1, 241 aa), D5261_RS26020 (WP_119319234.1, 492 aa), D5261_RS31425 (WP_165864233.1, 1697 aa)
  a 3-(all-trans-polyprenyl)benzene-1,2-diol + S-adenosyl-L-methionine = a 2-methoxy-6-(all-trans-polyprenyl)phenol + S-adenosyl-L-homocysteine + H(+)
Not found in this genome: UbiC (COG3161), AarF (COG0661), COQ7 (COG2941), COQ4 (COG5031)
